# Nitrogen metabolism - Altererythrobacter rubellus
KEGG pathway arue00910
Organism: Altererythrobacter rubellus (Prokaryotes > Bacteria > Alphaproteobacteria > Altererythrobacter)
The steps and any description are KEGG's general ones. This genome's genes are matched to them by orthology.
Only part of this genome's gene assignments is listed here.
Class: Metabolism > Energy metabolism

Reactions:
  Ammonia => L-Glutamine. ATP + L-Glutamate + Ammonia <=> ADP + Orthophosphate + L-Glutamine (R00253, EC 6.3.1.2). Catalysed by glutamine synthetase: glnA (QQX03_10135).
  L-Glutamate <=> Ammonia. L-Glutamate + NAD+ + H2O <=> 2-Oxoglutarate + Ammonia + NADH + H+ (R00243, EC 1.4.1.2). Catalysed by glutamate dehydrogenase: QQX03_01250.
  L-Glutamate <=> Ammonia. L-Glutamate + NADP+ + H2O <=> 2-Oxoglutarate + Ammonia + NADPH + H+ (R00248, EC 1.4.1.13, 1.4.1.4). Catalysed by glutamate dehydrogenase (NADP+): gdhA (QQX03_07565); glutamate synthase (NADPH) large chain: gltB (QQX03_01065).
  L-Glutamine => L-Glutamate. 2 L-Glutamate + NADP+ <=> L-Glutamine + 2-Oxoglutarate + NADPH + H+ (R00114, EC 1.4.1.13). Catalysed by glutamate synthase (NADPH) large chain: gltB.
